CMP-3-deoxy-D-manno-octulosonate biosynthesis in Sediminitomix flava

Class: Nucleotide-sugar biosynthesis. Proteins placed by automatic annotation (unreviewed entries).

Sub-pathway: CMP-3-deoxy-D-manno-octulosonate from 3-deoxy-D-manno-octulosonate and CTP
Step 1 of 1: 3-deoxy-manno-octulosonate cytidylyltransferase (EC 2.7.7.38). Genes: kdsB (BC781_103618, A0A315Z9W5)
  3-deoxy-alpha-D-manno-oct-2-ulosonate + CTP = CMP-3-deoxy-beta-D-manno-octulosonate + diphosphate [RHEA:23448]
